Organism: Pleionea mediterranea. Proteins placed by automatic annotation (unreviewed entries).

Sub-pathway: isopentenyl diphosphate from 1-deoxy-D-xylulose 5-phosphate
Step 1 of 6: 1-deoxy-D-xylulose-5-phosphate reductoisomerase (EC 1.1.1.267). Genes: dxr (C8D97_101165, A0A316GHR6)
  2-C-methyl-D-erythritol 4-phosphate + NADP(+) = 1-deoxy-D-xylulose 5-phosphate + NADPH + H(+) [RHEA:13717]
Step 2 of 6: 2-C-methyl-D-erythritol 4-phosphate cytidylyltransferase (EC 2.7.7.60). Genes: ispD (C8D97_11515, A0A316FBR6)
  2-C-methyl-D-erythritol 4-phosphate + CTP + H(+) = 4-CDP-2-C-methyl-D-erythritol + diphosphate [RHEA:13429]
Step 3 of 6: 4-(cytidine 5'-diphospho)-2-C-methyl-D-erythritol kinase (EC 2.7.1.148). Genes: ispE (C8D97_11049, A0A316G0G4)
  4-CDP-2-C-methyl-D-erythritol + ATP = 4-CDP-2-C-methyl-D-erythritol 2-phosphate + ADP + H(+) [RHEA:18437]
Step 4 of 6: 2-C-methyl-D-erythritol 2,4-cyclodiphosphate synthase (EC 4.6.1.12). Genes: ispF (C8D97_11516, A0A316FAW1)
  4-CDP-2-C-methyl-D-erythritol 2-phosphate = 2-C-methyl-D-erythritol 2,4-cyclic diphosphate + CMP [RHEA:23864]
Step 5 of 6: (E)-4-hydroxy-3-methylbut-2-enyl-diphosphate synthase (flavodoxin) (EC 1.17.7.3). Genes: ispG (C8D97_10179, A0A316G007)
  (2E)-4-hydroxy-3-methylbut-2-enyl diphosphate + oxidized [flavodoxin] + H2O + 2 H(+) = 2-C-methyl-D-erythritol 2,4-cyclic diphosphate + reduced [flavodoxin] [RHEA:43604]
Step 6 of 6: 4-hydroxy-3-methylbut-2-enyl diphosphate reductase (EC 1.17.7.4). Genes: ispH (C8D97_106206, A0A316FRJ6)
  isopentenyl diphosphate + 2 oxidized [2Fe-2S]-[ferredoxin] + H2O = (2E)-4-hydroxy-3-methylbut-2-enyl diphosphate + 2 reduced [2Fe-2S]-[ferredoxin] + 2 H(+) [RHEA:24488]
  dimethylallyl diphosphate + 2 oxidized [2Fe-2S]-[ferredoxin] + H2O = (2E)-4-hydroxy-3-methylbut-2-enyl diphosphate + 2 reduced [2Fe-2S]-[ferredoxin] + 2 H(+) [RHEA:24825]

Pathway: isopentenyl diphosphate biosynthesis via DXP pathway (isoprenoid biosynthesis) in Pleionea mediterranea.
